# Brast05G101400 targets

Organism: Brachypodium stacei
Source: PlantRegMap
Method: promoter motif matches that lie in conserved elements or pass the FunTFBS conservation filter

Targets with a functional binding site (FunTFBS) (9):
Brast02G379600, Brast02G199000, Brast08G023000, Brast03G185100, Brast10G165700, Brast06G172000, Brast01G357400, Brast10G197100, Brast07G044700

Targets with a motif in a conserved element (37):
Brast01G004800, Brast01G105500, Brast01G119100, Brast01G121400, Brast01G129200, Brast01G145400, Brast01G164700, Brast01G179100, Brast01G210800, Brast01G234900, Brast01G289000, Brast01G319000, Brast02G199900, Brast02G342300, Brast03G132900, Brast03G290700, Brast04G041600, Brast04G050300, Brast04G097900, Brast04G274300, Brast05G045300, Brast05G099200, Brast05G199300, Brast05G205700, Brast06G074300,
Brast06G098000, Brast06G107300, Brast07G209200, Brast08G136300, Brast08G242600, Brast09G035800, Brast09G036800, Brast09G087300, Brast09G183800, Brast09G225300, Brast10G062100, Brast10G162200
